Pathway: Nucleocytoplasmic transport - Bipolaris oryzae
KEGG pathway bor03013
Organism: Bipolaris oryzae (Eukaryotes > Fungi > Ascomycetes > Dothideomycetes)
The steps and any description are KEGG's general ones. This genome's genes are matched to them by orthology.
Class: Genetic Information Processing > Translation

The exchange of molecules between the nucleus and cytoplasm is mediated through nuclear pore complexes (NPCs) embedded in the nuclear envelope. The NPC is composed of highly conserved, distinct structural modules: the inner pore ring, the cytoplasmic and nuclear rings as well as the cytoplasmic filaments and the nuclear basket. Nuclear transport receptors (e.g. importins and exportins) mediate translocation of cargos through the NPC. Cargo proteins harbouring a nuclear export signal (NES) bind to exportins and Ran-GTP to form an export complex in the nucleoplasm. Nuclear export of bulk mRNA is provided by the non-karyopherin transport proteins TAP-p15 in a Ran-GTP-independent manner. Several EJC factors are known to function in mRNA export.

## Genes
  COCMIDRAFT_92741: hypothetical protein [K18723]
  COCMIDRAFT_80259: hypothetical protein [K18655; EC 5.6.2.7]
  COCMIDRAFT_96889: hypothetical protein [K14298]
  COCMIDRAFT_28260: hypothetical protein [K14297]
  COCMIDRAFT_89536: hypothetical protein [K14319]
  COCMIDRAFT_107071: hypothetical protein [K10577]
  COCMIDRAFT_37574: hypothetical protein [K14004]
  COCMIDRAFT_32091: hypothetical protein [K14301]
  COCMIDRAFT_91753: hypothetical protein [K14300]
  COCMIDRAFT_98408: hypothetical protein [K14299]
  COCMIDRAFT_87288: hypothetical protein [K25129]
  COCMIDRAFT_93999: hypothetical protein [K14306]
  COCMIDRAFT_81104: hypothetical protein [K14307]
  COCMIDRAFT_2252: hypothetical protein [K14308]
  COCMIDRAFT_90533: hypothetical protein [K14310]
  COCMIDRAFT_80179: hypothetical protein [K14311]
  COCMIDRAFT_6330: hypothetical protein [K14312]
  COCMIDRAFT_82451: hypothetical protein [K14309]
  COCMIDRAFT_96926: hypothetical protein [K14315]
  COCMIDRAFT_9281: hypothetical protein [K18725]
  COCMIDRAFT_97323: hypothetical protein [K18724]
  COCMIDRAFT_103672: hypothetical protein [K20724]
  COCMIDRAFT_83172: hypothetical protein [K15042]
  COCMIDRAFT_39293: hypothetical protein [K14293]
  COCMIDRAFT_22824: hypothetical protein [K18752]
  COCMIDRAFT_101749: hypothetical protein [K15436]
  COCMIDRAFT_23666: hypothetical protein [K20221]
  COCMIDRAFT_4522: hypothetical protein [K20222]
  COCMIDRAFT_38197: hypothetical protein [K20223]
  COCMIDRAFT_89776: hypothetical protein [K20224]
  COCMIDRAFT_8958: hypothetical protein [K25201]
  COCMIDRAFT_4114: hypothetical protein [K14290]
  COCMIDRAFT_103710: hypothetical protein [K18423]
  COCMIDRAFT_4761: hypothetical protein [K14288]
  COCMIDRAFT_8672: hypothetical protein [K14289]
  COCMIDRAFT_8859: hypothetical protein [K07936]
  COCMIDRAFT_41086: hypothetical protein [K03231]
  COCMIDRAFT_108147: hypothetical protein [K12882]
  COCMIDRAFT_10106: hypothetical protein [K12883]
  COCMIDRAFT_103859: hypothetical protein [K07562]
  COCMIDRAFT_40499: hypothetical protein [K12876]
  COCMIDRAFT_3586: hypothetical protein [K12877]
  COCMIDRAFT_93490: hypothetical protein [K13025; EC 5.6.2.7]
  COCMIDRAFT_35743: hypothetical protein [K14324]
  COCMIDRAFT_4967: hypothetical protein [K14325]
  COCMIDRAFT_95288: hypothetical protein [K12881]
  COCMIDRAFT_101008: hypothetical protein [K14327]
  COCMIDRAFT_28942: hypothetical protein [K14328]
  COCMIDRAFT_89534: hypothetical protein [K14284]
  COCMIDRAFT_4374: hypothetical protein [K12812; EC 5.6.2.7]
  COCMIDRAFT_89556: hypothetical protein [K13171]
  COCMIDRAFT_79872: hypothetical protein [K14294]
  COCMIDRAFT_102671: hypothetical protein [K12878]
  COCMIDRAFT_5082: hypothetical protein [K13174]
  COCMIDRAFT_90003: hypothetical protein [K12880]
